Phospholipid metabolism in Croceicoccus naphthovorans

Class: Lipid metabolism. Proteins placed by automatic annotation (unreviewed entries).

Member: acyl phosphate:glycerol-3-phosphate acyltransferase (EC 2.3.1.275). Genes: plsY (AB433_11395, A0A0G3XGU8)
  an acyl phosphate + sn-glycerol 3-phosphate = a 1-acyl-sn-glycero-3-phosphate + phosphate [RHEA:34075]
Member: phosphate acyltransferase (EC 2.3.1.274). Genes: plsX (AB433_09285, A0A0G3XIG3)
  a fatty acyl-[ACP] + phosphate = an acyl phosphate + holo-[ACP] [RHEA:42292]
